Organism: Protaetiibacter larvae. Proteins placed by automatic annotation (unreviewed entries).

Sub-pathway: dUMP from dCTP
Step 1 of 1: dCTP deaminase (dUMP-forming) (EC 3.5.4.30). Genes: dcd (FLP23_02610, A0A5C1Y4P3)
  dCTP + 2 H2O = dUMP + NH4(+) + diphosphate [RHEA:19205]

Sub-pathway: dUMP from dCTP (dUTP route)
Step 2 of 2: dUTP diphosphatase (EC 3.6.1.23). Genes: dut (FLP23_09255, A0A5C1YAE6)
  dUTP + H2O = dUMP + diphosphate + H(+) [RHEA:10248]

Pathway: dUMP biosynthesis (pyrimidine metabolism) in Protaetiibacter larvae.
